# Chromatin organisation > nucleosome remodeling > SWR1 chromatin remodeling complex > component SWC2

Organism: Petunia axillaris
Source: MapMan bin assignment (PLAZA 5.0)

Genes assigned to this bin (1):
- Peaxi162Scf00135g00913

Identifier: 12.4.4.2
Parent bin: Chromatin organisation > nucleosome remodeling > SWR1 chromatin remodeling complex
